# Citrate cycle (TCA cycle) - Campylobacter hyointestinalis
KEGG pathway chyo00020
Organism: Campylobacter hyointestinalis (Prokaryotes > Bacteria > Campylobacterota > Campylobacter)
Projected from a reference pathway through KEGG orthologs, so not all of it need apply to this organism.
Class: Metabolism > Carbohydrate metabolism

Citrate cycle, first carbon oxidation, oxaloacetate => 2-oxoglutarate (module M00010, complete in this genome):
Step 1: Oxaloacetate + Acetyl-CoA <=> Citrate. Citrate + CoA <=> Acetyl-CoA + H2O + Oxaloacetate (R00351, EC 2.3.3.1). Catalysed by citrate synthase: gltA (CHH_0165).
Step 2: Citrate <=> Isocitrate. Citrate <=> cis-Aconitate + H2O (R01325, EC 4.2.1.3). Catalysed by aconitate hydratase 2 / 2-methylisocitrate dehydratase: acnB (CHH_0906). Then: Isocitrate <=> cis-Aconitate + H2O (R01900, EC 4.2.1.3). Catalysed by aconitate hydratase 2 / 2-methylisocitrate dehydratase: acnB. Alternatively: Citrate <=> Isocitrate (R01324, EC 4.2.1.3). Catalysed by aconitate hydratase 2 / 2-methylisocitrate dehydratase: acnB.
Step 3: Isocitrate => 2-Oxoglutarate. Isocitrate + NADP+ <=> Oxalosuccinate + NADPH + H+ (R01899, EC 1.1.1.42). Catalysed by isocitrate dehydrogenase: icd (CHH_0921). Then: Oxalosuccinate <=> 2-Oxoglutarate + CO2 (R00268, EC 1.1.1.42). Catalysed by isocitrate dehydrogenase: icd. Alternatively: Isocitrate + NADP+ <=> 2-Oxoglutarate + CO2 + NADPH + H+ (R00267, EC 1.1.1.42). Catalysed by isocitrate dehydrogenase: icd.

Citrate cycle (TCA cycle, Krebs cycle) (module M00009, partly present):
Step 1: Acetyl-CoA + Oxaloacetate <=> Citrate. Reaction R00351 (gltA), as in step 1 of module M00010.
Step 2: Citrate <=> Isocitrate. Reaction R01325 (acnB), as in step 2 of module M00010. Then: Reaction R01900 (acnB), as in step 2 of module M00010. Alternatively: Reaction R01324 (acnB), as in step 2 of module M00010.
Step 3: Isocitrate => 2-Oxoglutarate. Reaction R01899 (icd), as in step 3 of module M00010. Then: Reaction R00268 (icd), as in step 3 of module M00010. Alternatively: Reaction R00267 (icd), as in step 3 of module M00010.
Step 4: 2-Oxoglutarate + Enzyme N6-(lipoyl)lysine => [Dihydrolipoyllysine-residue succinyltransferase] S-succinyldihydrolipoyllysine. Reaction R00621 then R03316 or R01700. No gene is listed for this step.
Step 5: [Dihydrolipoyllysine-residue succinyltransferase] S-succinyldihydrolipoyllysine <=> Succinyl-CoA + Enzyme N6-(dihydrolipoyl)lysine. Reaction R02570. No gene is listed for this step.
Step 6: Enzyme N6-(dihydrolipoyl)lysine <=> Enzyme N6-(lipoyl)lysine. Reaction R07618. No gene is listed for this step.
* Alternative to steps 4-5: 2-Oxoglutarate <=> Succinyl-CoA. 2 Reduced ferredoxin + Succinyl-CoA + CO2 + 2 H+ <=> 2 Oxidized ferredoxin + 2-Oxoglutarate + CoA (R01197, EC 1.2.7.11, 1.2.7.3). Catalysed by 2-oxoglutarate/2-oxoacid ferredoxin oxidoreductase subunit alpha: oorA (CHH_0924); 2-oxoglutarate/2-oxoacid ferredoxin oxidoreductase subunit beta: oorB (CHH_0925); 2-oxoglutarate ferredoxin oxidoreductase subunit delta: oorD (CHH_0923); 2-oxoglutarate ferredoxin oxidoreductase subunit gamma: oorC (CHH_0926).
Step 7: Succinyl-CoA <=> Succinate. Succinyl-CoA + Acetate <=> Acetyl-CoA + Succinate (R10343, EC 2.8.3.18). Catalysed by succinyl-CoA:acetate CoA-transferase: CHH_0817.
Step 8: Succinate <=> Fumarate. Quinone + Succinate <=> Hydroquinone + Fumarate (R02164, EC 1.3.5.1). Catalysed by succinate dehydrogenase flavoprotein subunit: frdA (CHH_0441); succinate dehydrogenase iron-sulfur subunit: frdB (CHH_0442); succinate dehydrogenase subunit C: frdC (CHH_0440).
Step 9: Fumarate <=> (S)-Malate. (S)-Malate <=> Fumarate + H2O (R01082, EC 4.2.1.2). Catalysed by fumarate hydratase, class II: fumC (CHH_0813).
Step 10: (S)-Malate => Oxaloacetate. (S)-Malate + NAD+ <=> Oxaloacetate + NADH + H+ (R00342, EC 1.1.1.37). Catalysed by malate dehydrogenase: mdh (CHH_0922). Alternatively: (S)-Malate + Quinone <=> Oxaloacetate + Hydroquinone (R00361, EC 1.1.5.4). Catalysed by malate dehydrogenase (quinone): mqo (CHH_1140).

Further reactions:
* Pyruvate <=> Acetyl-CoA. 2 Reduced ferredoxin + Acetyl-CoA + CO2 + 2 H+ <=> 2 Oxidized ferredoxin + Pyruvate + CoA (R01196, EC 1.2.7.1, 1.2.7.11). Catalysed by 2-oxoglutarate/2-oxoacid ferredoxin oxidoreductase subunit alpha: oorA; 2-oxoglutarate/2-oxoacid ferredoxin oxidoreductase subunit beta: oorB; pyruvate-ferredoxin/flavodoxin oxidoreductase: por (CHH_1418).
* Oxaloacetate => Phosphoenolpyruvate. ATP + Oxaloacetate <=> ADP + Phosphoenolpyruvate + CO2 (R00341, EC 4.1.1.49). Catalysed by phosphoenolpyruvate carboxykinase (ATP): pckA (CHH_1310).
* Pyruvate => Oxaloacetate. ATP + Pyruvate + HCO3- <=> ADP + Orthophosphate + Oxaloacetate (R00344, EC 6.4.1.1). Catalysed by pyruvate carboxylase subunit A: pycA (CHH_0851).

Modules complete in this genome:
* Citrate cycle, first carbon oxidation, oxaloacetate => 2-oxoglutarate (M00010)
* Gluconeogenesis, oxaloacetate => fructose-6P (M00003)
* Pyruvate oxidation, pyruvate => acetyl-CoA (M00307)
